Pathway: Purine metabolism - Sphingomonas koreensis
KEGG pathway skr00230
Organism: Sphingomonas koreensis (Prokaryotes > Bacteria > Alphaproteobacteria > Sphingomonas)
Genes are placed on KEGG's reference pathway by orthology. The organism may not use every step.
Class: Metabolism > Nucleotide metabolism

De novo purine biosynthesis, PRPP + glutamine => IMP (module M00048, complete in this genome):
(1) 5-Phospho-alpha-D-ribose 1-diphosphate + L-Glutamine => 5-Phosphoribosylamine. 5-Phosphoribosylamine + Diphosphate + L-Glutamate <=> L-Glutamine + 5-Phospho-alpha-D-ribose 1-diphosphate + H2O (R01072, EC 2.4.2.14). Catalysed by amidophosphoribosyltransferase: BRX40_18500.
(2) 5-Phosphoribosylamine => 5'-Phosphoribosylglycinamide. ATP + 5-Phosphoribosylamine + Glycine <=> ADP + Orthophosphate + 5'-Phosphoribosylglycinamide (R04144, EC 6.3.4.13). Catalysed by phosphoribosylamine---glycine ligase: BRX40_07910.
(3) 5'-Phosphoribosylglycinamide => 5'-Phosphoribosyl-N-formylglycinamide. 10-Formyltetrahydrofolate + 5'-Phosphoribosylglycinamide <=> Tetrahydrofolate + 5'-Phosphoribosyl-N-formylglycinamide (R04325, EC 2.1.2.2). Catalysed by phosphoribosylglycinamide formyltransferase 1: BRX40_14540. Alternatively: Formate + ATP + 5'-Phosphoribosylglycinamide <=> ADP + Orthophosphate + 5'-Phosphoribosyl-N-formylglycinamide (R06974, EC 6.3.1.21). Catalysed by phosphoribosylglycinamide formyltransferase 2: BRX40_19930.
(4) 5'-Phosphoribosyl-N-formylglycinamide => 2-(Formamido)-N1-(5'-phosphoribosyl)acetamidine. ATP + 5'-Phosphoribosyl-N-formylglycinamide + L-Glutamine + H2O <=> ADP + Orthophosphate + 2-(Formamido)-N1-(5'-phosphoribosyl)acetamidine + L-Glutamate (R04463, EC 6.3.5.3). Catalysed by phosphoribosylformylglycinamidine synthase subunit PurS: BRX40_07475; phosphoribosylformylglycinamidine synthase subunit PurQ / glutaminase: BRX40_07470; phosphoribosylformylglycinamidine synthase subunit PurL: BRX40_14890.
(5) 2-(Formamido)-N1-(5'-phosphoribosyl)acetamidine => Aminoimidazole ribotide. ATP + 2-(Formamido)-N1-(5'-phosphoribosyl)acetamidine <=> ADP + Orthophosphate + Aminoimidazole ribotide (R04208, EC 6.3.3.1). Catalysed by phosphoribosylformylglycinamidine cyclo-ligase: BRX40_14535.
(6) Aminoimidazole ribotide => 5-Carboxyamino-1-(5-phospho-D-ribosyl)imidazole. ATP + Aminoimidazole ribotide + HCO3- <=> ADP + Orthophosphate + 5-Carboxyamino-1-(5-phospho-D-ribosyl)imidazole (R07404, EC 6.3.4.18). Catalysed by 5-(carboxyamino)imidazole ribonucleotide synthase: BRX40_07975.
(7) 5-Carboxyamino-1-(5-phospho-D-ribosyl)imidazole <=> 1-(5-Phospho-D-ribosyl)-5-amino-4-imidazolecarboxylate (R07405, EC 5.4.99.18). Catalysed by 5-(carboxyamino)imidazole ribonucleotide mutase: BRX40_07980.
(8) 1-(5-Phospho-D-ribosyl)-5-amino-4-imidazolecarboxylate <=> 1-(5'-Phosphoribosyl)-5-amino-4-(N-succinocarboxamide)-imidazole. ATP + 1-(5-Phospho-D-ribosyl)-5-amino-4-imidazolecarboxylate + L-Aspartate <=> ADP + Orthophosphate + 1-(5'-Phosphoribosyl)-5-amino-4-(N-succinocarboxamide)-imidazole (R04591, EC 6.3.2.6). Catalysed by phosphoribosylaminoimidazole-succinocarboxamide synthase: BRX40_07480.
(9) 1-(5'-Phosphoribosyl)-5-amino-4-(N-succinocarboxamide)-imidazole <=> 1-(5'-Phosphoribosyl)-5-amino-4-imidazolecarboxamide. 1-(5'-Phosphoribosyl)-5-amino-4-(N-succinocarboxamide)-imidazole <=> Fumarate + 1-(5'-Phosphoribosyl)-5-amino-4-imidazolecarboxamide (R04559, EC 4.3.2.2). Catalysed by adenylosuccinate lyase: BRX40_20615.
(10) 1-(5'-Phosphoribosyl)-5-amino-4-imidazolecarboxamide => 1-(5'-Phosphoribosyl)-5-formamido-4-imidazolecarboxamide. 10-Formyltetrahydrofolate + 1-(5'-Phosphoribosyl)-5-amino-4-imidazolecarboxamide <=> Tetrahydrofolate + 1-(5'-Phosphoribosyl)-5-formamido-4-imidazolecarboxamide (R04560, EC 2.1.2.3). Catalysed by phosphoribosylaminoimidazolecarboxamide formyltransferase / IMP cyclohydrolase: BRX40_03890.
(11) 1-(5'-Phosphoribosyl)-5-formamido-4-imidazolecarboxamide <=> IMP. IMP + H2O <=> 1-(5'-Phosphoribosyl)-5-formamido-4-imidazolecarboxamide (R01127, EC 3.5.4.10). Catalysed by phosphoribosylaminoimidazolecarboxamide formyltransferase / IMP cyclohydrolase: BRX40_03890.

Guanine ribonucleotide biosynthesis, IMP => GDP,GTP (module M00050, complete in this genome):
(1) IMP => Xanthosine 5'-phosphate. IMP + NAD+ + H2O <=> Xanthosine 5'-phosphate + NADH + H+ (R01130, EC 1.1.1.205). Catalysed by IMP dehydrogenase: BRX40_10370.
(2) Xanthosine 5'-phosphate => GMP. ATP + Xanthosine 5'-phosphate + Ammonia <=> AMP + Diphosphate + GMP (R01230, EC 6.3.5.2). Catalysed by GMP synthase (glutamine-hydrolysing): BRX40_07675, BRX40_14980. Alternatively: ATP + Xanthosine 5'-phosphate + L-Glutamine + H2O <=> AMP + Diphosphate + GMP + L-Glutamate (R01231, EC 6.3.5.2). Catalysed by GMP synthase (glutamine-hydrolysing): BRX40_07675, BRX40_14980.
(3) GMP <=> GDP. ATP + GMP <=> ADP + GDP (R00332, EC 2.7.4.8). Catalysed by guanylate kinase: BRX40_09615.
(4) GDP <=> GTP. ATP + GDP <=> ADP + GTP (R00330, EC 2.7.4.6). Catalysed by nucleoside-diphosphate kinase: BRX40_10465.

Adenine ribonucleotide biosynthesis, IMP => ADP,ATP (module M00049, complete in this genome):
(1) IMP => N6-(1,2-Dicarboxyethyl)-AMP. GTP + IMP + L-Aspartate <=> GDP + Orthophosphate + N6-(1,2-Dicarboxyethyl)-AMP (R01135, EC 6.3.4.4). Catalysed by adenylosuccinate synthase: BRX40_04800.
(2) N6-(1,2-Dicarboxyethyl)-AMP => AMP. N6-(1,2-Dicarboxyethyl)-AMP <=> Fumarate + AMP (R01083, EC 4.3.2.2). Catalysed by adenylosuccinate lyase: BRX40_20615.
(3) AMP <=> ADP. ATP + AMP <=> 2 ADP (R00127, EC 2.7.4.3). Catalysed by adenylate kinase: BRX40_17885.
(4) ADP <=> ATP. ATP + NDP <=> ADP + Nucleoside triphosphate (R00331, EC 2.7.4.6). Catalysed by nucleoside-diphosphate kinase: BRX40_10465.

Deoxyribonucleotide biosynthesis, ADP/GDP/CDP/UDP => dATP/dGTP/dCTP/dUTP (module M00053, complete in this genome):
(1) ADP => dADP. dADP + Thioredoxin disulfide + H2O <=> Thioredoxin + ADP (R02017, EC 1.17.4.1). Catalysed by ribonucleoside-diphosphate reductase alpha chain: BRX40_05475; ribonucleoside-diphosphate reductase beta chain: BRX40_05490.
(2) dADP <=> dATP. ATP + dADP <=> ADP + dATP (R01137, EC 2.7.4.6). Catalysed by nucleoside-diphosphate kinase: BRX40_10465.
(3) New starting compound: GDP => dGDP. dGDP + Thioredoxin disulfide + H2O <=> GDP + Thioredoxin (R02019, EC 1.17.4.1). Catalysed by ribonucleoside-diphosphate reductase alpha chain: BRX40_05475; ribonucleoside-diphosphate reductase beta chain: BRX40_05490.
(4) dGDP <=> dGTP. ATP + dGDP <=> ADP + dGTP (R01857, EC 2.7.4.6). Catalysed by nucleoside-diphosphate kinase: BRX40_10465.
(5) New starting compound: CDP => dCDP. dCDP + Thioredoxin disulfide + H2O <=> Thioredoxin + CDP (R02024, EC 1.17.4.1). Catalysed by ribonucleoside-diphosphate reductase alpha chain: BRX40_05475; ribonucleoside-diphosphate reductase beta chain: BRX40_05490.
(6) dCDP => dCTP. ATP + dCDP <=> ADP + dCTP (R02326, EC 2.7.4.6). Catalysed by nucleoside-diphosphate kinase: BRX40_10465.
(7) New starting compound: UDP => dUDP. dUDP + Thioredoxin disulfide + H2O <=> Thioredoxin + UDP (R02018, EC 1.17.4.1). Catalysed by ribonucleoside-diphosphate reductase alpha chain: BRX40_05475; ribonucleoside-diphosphate reductase beta chain: BRX40_05490.
(8) dUDP => dUTP. ATP + dUDP <=> ADP + dUTP (R02331, EC 2.7.4.6). Catalysed by nucleoside-diphosphate kinase: BRX40_10465.

Adenine ribonucleotide degradation, AMP => Urate (module M00958, partly present):
(1) AMP => IMP. Reaction R00181. No gene is listed for this step.
(2) IMP => Inosine. IMP + H2O <=> Inosine + Orthophosphate (R01126, EC 3.1.3.5). Catalysed by 5'-nucleotidase: BRX40_08750; 5'/3'-nucleotidase: BRX40_14790.
(3) From the substrate of step 1: AMP => Adenosine. AMP + H2O <=> Adenosine + Orthophosphate (R00183, EC 3.1.3.5). Catalysed by 5'-nucleotidase: BRX40_08750; 5'/3'-nucleotidase: BRX40_14790.
(4) Adenosine => Inosine. Adenosine + H2O <=> Inosine + Ammonia (R01560, EC 3.5.4.4). Catalysed by purine-nucleoside/S-methyl-5'-thioadenosine phosphorylase / adenosine deaminase: BRX40_07830.
(5) Inosine <=> Hypoxanthine. Inosine + Orthophosphate <=> Hypoxanthine + alpha-D-Ribose 1-phosphate (R01863, EC 2.4.2.1). Catalysed by purine-nucleoside/S-methyl-5'-thioadenosine phosphorylase / adenosine deaminase: BRX40_07830.
(6) Hypoxanthine => Xanthine. Reaction R01768 or R01769. No gene is listed for this step.
(7) Xanthine => Urate. Reaction R02103 or R02107. No gene is listed for this step.

Guanine ribonucleotide degradation, GMP => Urate (module M00959, partly present):
(1) GMP => Guanosine. GMP + H2O <=> Guanosine + Orthophosphate (R01227, EC 3.1.3.5). Catalysed by 5'-nucleotidase: BRX40_08750; 5'/3'-nucleotidase: BRX40_14790.
(2) Guanosine <=> Guanine. Guanosine + Orthophosphate <=> Guanine + alpha-D-Ribose 1-phosphate (R02147, EC 2.4.2.1). Catalysed by purine-nucleoside/S-methyl-5'-thioadenosine phosphorylase / adenosine deaminase: BRX40_07830.
(3) Guanine => Xanthine. Reaction R01676. No gene is listed for this step.
(4) Xanthine => Urate. Reaction R02103 or R02107. No gene is listed for this step.

Further reactions:
- D-Ribose 5-phosphate => 5-Phospho-alpha-D-ribose 1-diphosphate. ATP + D-Ribose 5-phosphate <=> AMP + 5-Phospho-alpha-D-ribose 1-diphosphate (R01049, EC 2.7.6.1). Catalysed by ribose-phosphate pyrophosphokinase: BRX40_04045, BRX40_22810.
- 1-(5'-Phosphoribosyl)-5-amino-4-imidazolecarboxamide <=> 5-Amino-4-imidazolecarboxyamide. 1-(5'-Phosphoribosyl)-5-amino-4-imidazolecarboxamide + Diphosphate <=> 5-Amino-4-imidazolecarboxyamide + 5-Phospho-alpha-D-ribose 1-diphosphate (R04378, EC 2.4.2.7). Catalysed by adenine phosphoribosyltransferase: BRX40_20375.
- AMP => Adenine. AMP + H2O <=> Adenine + D-Ribose 5-phosphate (R00182, EC 3.2.2.4). Catalysed by AMP nucleosidase: BRX40_16360.
- Adenine => Hypoxanthine. Adenine + H2O <=> Hypoxanthine + Ammonia (R01244, EC 3.5.4.2). Catalysed by adenine deaminase: BRX40_14425.
- dAMP <=> dADP. ATP + dAMP <=> ADP + dADP (R01547, EC 2.7.4.3). Catalysed by adenylate kinase: BRX40_17885.
- dAMP <=> Deoxyadenosine. dAMP + H2O <=> Deoxyadenosine + Orthophosphate (R02088, EC 3.1.3.5). Catalysed by 5'-nucleotidase: BRX40_08750; 5'/3'-nucleotidase: BRX40_14790.
- AMP <=> Adenine. AMP + Diphosphate <=> Adenine + 5-Phospho-alpha-D-ribose 1-diphosphate (R00190, EC 2.4.2.7). Catalysed by adenine phosphoribosyltransferase: BRX40_20375.
- Adenosine <=> Adenine. Adenosine + Orthophosphate <=> Adenine + alpha-D-Ribose 1-phosphate (R01561, EC 2.4.2.1). Catalysed by purine-nucleoside/S-methyl-5'-thioadenosine phosphorylase / adenosine deaminase: BRX40_07830.
- Xanthosine 5'-phosphate => Xanthosine. Xanthosine 5'-phosphate + H2O <=> Xanthosine + Orthophosphate (R02719, EC 3.1.3.5). Catalysed by 5'-nucleotidase: BRX40_08750; 5'/3'-nucleotidase: BRX40_14790.
- ATP => AMP. ATP + H2O <=> AMP + Diphosphate (R00087, EC 3.6.1.9). Catalysed by nucleoside triphosphate diphosphatase: BRX40_14040.
- dGTP => dGMP. dGTP + H2O <=> dGMP + Diphosphate (R01855, EC 3.6.1.-). Catalysed by XTP/dITP diphosphohydrolase: BRX40_01000.
- dGMP <=> Deoxyguanosine. dGMP + H2O <=> Deoxyguanosine + Orthophosphate (R01968, EC 3.1.3.5). Catalysed by 5'-nucleotidase: BRX40_08750; 5'/3'-nucleotidase: BRX40_14790.
- dGMP <=> dGDP. ATP + dGMP <=> ADP + dGDP (R02090, EC 2.7.4.8). Catalysed by guanylate kinase: BRX40_09615.
- N6-Succino-2-amino-2'-deoxyadenylate => dZMP. N6-Succino-2-amino-2'-deoxyadenylate <=> dZMP + Fumarate (R12851, EC 4.3.2.2). Catalysed by adenylosuccinate lyase: BRX40_20615.
- dZMP => dZDP. dZMP + ATP <=> dZDP + ADP (R12852, EC 2.7.4.8). Catalysed by guanylate kinase: BRX40_09615.
- dZDP => dZTP. dZDP + ATP <=> dZTP + ADP (R12853, EC 2.7.4.6). Catalysed by nucleoside-diphosphate kinase: BRX40_10465.
- dGTP => Deoxyguanosine. dGTP + H2O <=> Deoxyguanosine + Triphosphate (R01856, EC 3.1.5.1). Catalysed by dGTPase: BRX40_19130.
- GTP => GMP. GTP + H2O <=> GMP + Diphosphate (R00426, EC 3.6.1.9). Catalysed by nucleoside triphosphate diphosphatase: BRX40_14040.
- GTP => Guanosine 3'-diphosphate 5'-triphosphate. ATP + GTP <=> AMP + Guanosine 3'-diphosphate 5'-triphosphate (R00429, EC 2.7.6.5). Catalysed by GTP diphosphokinase / guanosine-3',5'-bis(diphosphate) 3'-diphosphatase: BRX40_08700.
- Guanosine 3'-diphosphate 5'-triphosphate <=> Guanosine 3',5'-bis(diphosphate). Guanosine 3'-diphosphate 5'-triphosphate + H2O <=> Guanosine 3',5'-bis(diphosphate) + Orthophosphate (R03409, EC 3.6.1.11, 3.6.1.40). Catalysed by exopolyphosphatase / guanosine-5'-triphosphate,3'-diphosphate pyrophosphatase: BRX40_04865, BRX40_14515.
- Guanosine 3',5'-bis(diphosphate) <=> GDP. Guanosine 3',5'-bis(diphosphate) + H2O <=> GDP + Diphosphate (R00336, EC 3.1.7.2). Catalysed by GTP diphosphokinase / guanosine-3',5'-bis(diphosphate) 3'-diphosphatase: BRX40_08700.
- IDP <=> ITP. ATP + IDP <=> ADP + ITP (R00722, EC 2.7.4.6). Catalysed by nucleoside-diphosphate kinase: BRX40_10465.
- ITP => IMP. ITP + H2O <=> IMP + Diphosphate (R00720, EC 3.6.1.66). Catalysed by XTP/dITP diphosphohydrolase: BRX40_01000; nucleoside triphosphate diphosphatase: BRX40_14040.
- ADP-ribose => D-Ribose 5-phosphate. ADP-ribose + H2O <=> AMP + D-Ribose 5-phosphate (R01054, EC 3.6.1.13, 3.6.1.-). Catalysed by ADP-ribose diphosphatase: BRX40_03310.
- XTP => Xanthosine 5'-phosphate. XTP + H2O <=> Xanthosine 5'-phosphate + Diphosphate (R02720, EC 3.6.1.66). Catalysed by XTP/dITP diphosphohydrolase: BRX40_01000.
- dIDP <=> dITP. ATP + dIDP <=> ADP + dITP (R03530, EC 2.7.4.6). Catalysed by nucleoside-diphosphate kinase: BRX40_10465.
- dITP => 2'-Deoxyinosine 5'-phosphate. dITP + H2O <=> 2'-Deoxyinosine 5'-phosphate + Diphosphate (R03531, EC 3.6.1.66). Catalysed by XTP/dITP diphosphohydrolase: BRX40_01000.
- 3'-AMP => Adenosine. 3'-AMP + H2O <=> Adenosine + Orthophosphate (R01562, EC 3.1.3.6). Catalysed by 5'/3'-nucleotidase: BRX40_14790.
- Guanosine 3'-phosphate => Guanosine. Guanosine 3'-phosphate + H2O <=> Guanosine + Orthophosphate (R02148, EC 3.1.3.6). Catalysed by 5'/3'-nucleotidase: BRX40_14790.
- Sulfate => Adenylyl sulfate. ATP + Sulfate <=> Diphosphate + Adenylyl sulfate (R00529, EC 2.7.7.4). Catalysed by bifunctional enzyme CysN/CysC: BRX40_16025, BRX40_16225; sulfate adenylyltransferase subunit 2: BRX40_16020, BRX40_16220.
- Adenylyl sulfate => 3'-Phosphoadenylyl sulfate. ATP + Adenylyl sulfate <=> ADP + 3'-Phosphoadenylyl sulfate (R00509, EC 2.7.1.25). Catalysed by bifunctional enzyme CysN/CysC: BRX40_16025, BRX40_16225.

Modules complete in this genome:
- De novo purine biosynthesis, PRPP + glutamine => IMP (M00048)
- Adenine ribonucleotide biosynthesis, IMP => ADP,ATP (M00049)
- Guanine ribonucleotide biosynthesis, IMP => GDP,GTP (M00050)
- Deoxyribonucleotide biosynthesis, ADP/GDP/CDP/UDP => dATP/dGTP/dCTP/dUTP (M00053)
- PRPP biosynthesis, ribose-5P => PRPP (M00005)
